Methylglyoxal Metabolism in Nitrosomonas aestuarii Nm69
Subsystem of EMBL GEMs Nitrosomonas aestuarii Nm69, a genome-scale metabolic model of Nitrosomonas aestuarii Nm69. It holds 4 reactions and 6 genes.
The model file names no subsystems; reactions are grouped by the subsystem or pathway that their identifiers have in BiGG, VMH, KEGG or MetaCyc, so a group may be only a fragment of its pathway.

reaction | equation | compartment | EC | gene rule | PMID
Methylglyoxal synthase | Dihydroxyacetone phosphate → Methylglyoxal + Phosphate | cytosol | 4.2.3.3 | WP_090698245.1 (can also be spontaneous) | -
Aldose reductase (methylglyoxal) | H+ + Methylglyoxal + NADPH → Acetol + NADP+ | cytosol | 1.1.1.- | WP_090701787.1 | -
Lactoylglutathione lyase | Reduced glutathione + Methylglyoxal → (R)-S-Lactoylglutathione | cytosol | 4.4.1.5 | WP_090696817.1 or WP_090699804.1 | -
Hydroxyacylglutathione hydrolase | H2O + (R)-S-Lactoylglutathione → Reduced glutathione + H+ + D-Lactate | cytosol | 3.1.2.6 | WP_090698220.1 or WP_090702769.1 | -